Nucleotide metabolism

Organism: Pistacia vera
Source: Plant Reactome R-PVE-5655149; GO: nucleotide metabolic process (GO:0009117)

Inferred computationally, by protein orthology, from the curated rice pathway; names of forms and residue numbers follow that pathway's proteins.

Parent pathway: Metabolism and regulation
Child pathways:
- PRPP biosynthesis I
- Ureide biosynthesis

Genes (sub-pathways included) (11): EVM0000559, LOC116104970, LOC116105727, LOC116111772, LOC116114965, LOC116117997, LOC116118566, LOC116118577, LOC116134239, LOC116140064, LOC116142013